MapMan bin: Cell wall organisation > pectin > modification and degradation > polygalacturonase activities > non-catalytic polygalacturonase regulator
Species: Populus trichocarpa
Database: MapMan bin assignment (PLAZA 5.0)
Identifier: 21.3.5.1.4
Parent bin: Cell wall organisation > pectin > modification and degradation > polygalacturonase activities

Genes assigned to this bin (3):
- LOC112323253 (polygalacturonase 1 beta-like protein 3)
- LOC7458030 (polygalacturonase 1 beta-like protein 3)
- LOC7473225 (polygalacturonase 1 beta-like protein 3)
